Glycerophospholipid metabolism in Burkholderia vietnamiensis (strain G4 / LMG 22486)
Subsystem of Path2Models BMID000000141232, a genome-scale metabolic model of Burkholderia vietnamiensis (strain G4 / LMG 22486). It holds 25 reactions and 41 genes.
The model assigns no subsystems; reactions are grouped by the KEGG pathway of their KEGG reaction, so a group may be only a fragment of its pathway. Arrows are two-way because the pipeline did not curate directions.

1. CDP-diacylglycerol:L-serine 3-phosphatidyltransferase (MNXR58187_i), EC 2.7.8.8
   H(+) + CMP + 3-sn-phosphatidyl-L-serine <=> a CDP-diacylglycerol + L-serine  (intracellular)
   Genes: Bcep1808_2345 or MetaCyc_GJNA_2413_MONOMER

2. CTP:phosphatidate cytidyltransferase (MNXR5890_i), EC 2.7.7.41
   H(+) + diphosphate(3-) + a CDP-diacylglycerol <=> H(+) + a 1,2-diacylglycerol-3-phosphate + CTP(3-)  (intracellular)
   Genes: Bcep1808_1342 or Bcep1808_1920

3. acyl-CoA:1-acyl-sn-glycerol-3-phosphate 2-O-acyltransferase (MNXR7806_i), EC 2.3.1.51
   a 1,2-diacylglycerol-3-phosphate + CoA <=> 1-acyl-sn-glycerol 3-phosphate + acyl-CoA  (intracellular)
   Genes: Bcep1808_0803 or Bcep1808_2805 or MetaCyc_GJNA_2877_MONOMER

4. acyl-CoA:sn-glycerol-3-phosphate 1-O-acyltransferase (MNXR6027_i), EC 2.3.1.15
   CoA + 1-acyl-sn-glycerol 3-phosphate <=> acyl-CoA + sn-glycerol 3-phosphate(2-)  (intracellular)
   Genes: Bcep1808_1039 or Bcep1808_2649 or MetaCyc_GJNA_1072_MONOMER

5. Phosphatidylglycerol cholinephosphohydrolase (MNXR59313_i), EC 3.1.4.3
   H2O + sn-glycerol 3-phosphate(2-) <=> H(+) + 1,2-diacyl-sn-glycerol + sn-glycerol 3-phosphate(2-)  (intracellular)
   Genes: Bcep1808_1084 or Bcep1808_1365 or Bcep1808_3044 or Bcep1808_3698 or Bcep1808_4878 or Bcep1808_4995

6. ATP:1,2-diacylglycerol 3-phosphotransferase (MNXR1417_i), EC 2.7.1.107
   H(+) + a 1,2-diacylglycerol-3-phosphate + ADP <=> ATP + 1,2-diacyl-sn-glycerol  (intracellular)
   Genes: Bcep1808_2357 or MetaCyc_GJNA_2425_MONOMER

7. Phosphatidylcholine cholinephosphohydrolase (MNXR26277_i), EC 3.1.4.3
   H(+) + choline phosphate + 1,2-diacyl-sn-glycerol <=> a 1,2-diacyl-sn-glycero-3-phosphocholine + H2O  (intracellular)
   Genes: Bcep1808_1084 or Bcep1808_1365 or Bcep1808_3044 or Bcep1808_3698 or Bcep1808_4878 or Bcep1808_4995 or MetaCyc_GJNA_1121_MONOMER or MetaCyc_GJNA_3117_MONOMER or MetaCyc_GJNA_3779_MONOMER or MetaCyc_GJNA_4961_MONOMER

8. Phosphatidylcholine 1-acylhydrolase (MNXR56256_i), EC 3.1.1.32
   H(+) + 2-acylglycerophosphocholine + fatty acid anion <=> H(+) + a 1,2-diacyl-sn-glycero-3-phosphocholine + H2O  (intracellular)

9. Phosphatidylcholine 2-acylhydrolase (MNXR59236_i), EC 3.1.1.4
   H(+) + fatty acid anion + 1-acylglycerophosphocholine <=> H(+) + a 1,2-diacyl-sn-glycero-3-phosphocholine + H2O  (intracellular)

10. Phosphatidylcholine phosphatidohydrolase (MNXR25497_i), EC 3.1.4.4
   H(+) + a 1,2-diacylglycerol-3-phosphate + choline <=> a 1,2-diacyl-sn-glycero-3-phosphocholine + H2O  (intracellular)

11. Phosphatidylethanolamine ethanolaminephosphohydrolase (MNXR56065_i), EC 3.1.4.3
   H2O + sn-glycero-3-phosphoethanolamine zwitterion <=> phosphoethanolamine + 1,2-diacyl-sn-glycerol  (intracellular)
   Genes: Bcep1808_1084 or Bcep1808_1365 or Bcep1808_3044 or Bcep1808_3698 or Bcep1808_4878 or Bcep1808_4995

12. 1,2-diacyl-sn-glycerol 3-phosphate phosphohydrolase (MNXR4097_i), EC 3.1.3.4, 3.1.3.81
   1,2-diacyl-sn-glycerol + phosphate <=> a 1,2-diacylglycerol-3-phosphate + H2O  (intracellular)
   Genes: Bcep1808_2357

13. CTP:1,2-diacyl-sn-glycerol 3-phosphotransferase (MNXR61271_i), EC 2.7.1.174
   H(+) + a 1,2-diacylglycerol-3-phosphate + CDP <=> 1,2-diacyl-sn-glycerol + CTP(3-)  (intracellular)
   Genes: Bcep1808_2357

14. sn-Glycero-3-phosphoethanolamine glycerophosphohydrolase (MNXR2803_i), EC 3.1.4.2, 3.1.4.46
   H2O + sn-glycero-3-phosphoethanolamine zwitterion <=> H(+) + ethanolamine + sn-glycerol 3-phosphate(2-)  (intracellular)
   Genes: Bcep1808_0381

15. ethanolamine ammonia-lyase (acetaldehyde-forming) (MNXR1921_i), EC 4.3.1.7
   NH4(+) + acetaldehyde <=> ethanolamine  (intracellular)
   Genes: Bcep1808_0135 or Bcep1808_0136 or MetaCyc_GJNA_138_MONOMER or MetaCyc_GJNA_139_MONOMER

16. L-1-phosphatidylethanolamine:L-serine phosphatidyltransferase (MNXR57369_i), EC 2.7.8.29
   ethanolamine + 3-sn-phosphatidyl-L-serine <=> sn-glycero-3-phosphoethanolamine zwitterion + L-serine  (intracellular)
   Genes: Bcep1808_2346 or Bcep1808_5742

17. Phsophatidyl-L-serine carboxy-lyase (MNXR56304_i), EC 4.1.1.65
   H(+) + 3-sn-phosphatidyl-L-serine <=> CO(2) + sn-glycero-3-phosphoethanolamine zwitterion  (intracellular)
   Genes: Bcep1808_2346 or Bcep1808_5742 or MetaCyc_GJNA_2414_MONOMER

18. sn-Glycerol-3-phosphate:NAD+ 2-oxidoreductase (MNXR2438_i), EC 1.1.1.261, 1.1.1.8, 1.1.1.94
   H(+) + NADH(2-) + glycerone phosphate <=> sn-glycerol 3-phosphate(2-) + NAD(+)  (intracellular)
   Genes: Bcep1808_2953

19. sn-Glycerol-3-phosphate:NADP+ 2-oxidoreductase (MNXR2439_i), EC 1.1.1.261, 1.1.1.94
   H(+) + NADPH + glycerone phosphate <=> NADP(+) + sn-glycerol 3-phosphate(2-)  (intracellular)
   Genes: Bcep1808_2953 or MetaCyc_GJNA_3026_MONOMER

20. sn-Glycerol-3-phosphate:(acceptor) 2-oxidoreductase (MNXR55514_i), EC 1.1.5.3, 1.1.99.5
   H(+) + sn-glycerol 3-phosphate(2-) + FAD <=> H(+) + FADH2 + glycerone phosphate  (intracellular)
   Genes: Bcep1808_2789

21. Phosphatidylglycerophosphate phosphohydrolase (MNXR56093_i), EC 3.1.3.27
   H2O + 3-(3-sn-phosphatidyl)-sn-glycerol 1-phosphate <=> sn-glycerol 3-phosphate(2-) + phosphate  (intracellular)
   Genes: Bcep1808_0603 or MetaCyc_GJNA_624_MONOMER

22. sn-Glycero-3-phosphocholine glycerophosphohydrolase (MNXR2802_i), EC 3.1.4.2, 3.1.4.46
   H2O + L-alpha-glycerophosphocholine <=> H(+) + sn-glycerol 3-phosphate(2-) + choline  (intracellular)
   Genes: Bcep1808_0381

23. CDP-diacylglycerol:sn-glycerol-3-phosphate 3-phosphatidyltransferase (MNXR1099_i), EC 2.7.8.5
   H(+) + CMP + 3-(3-sn-phosphatidyl)-sn-glycerol 1-phosphate <=> a CDP-diacylglycerol + sn-glycerol 3-phosphate(2-)  (intracellular)
   Genes: Bcep1808_1063 or Bcep1808_1344 or MetaCyc_GJNA_1096_MONOMER

24. CDP-diacylglycerol:phosphatidylglycerol 3-phosphatidyltransferase (MNXR59314_i), EC 2.7.8.-, 2.7.8.5
   H(+) + CMP + a cardiolipin <=> a CDP-diacylglycerol + sn-glycerol 3-phosphate(2-)  (intracellular)
   Genes: Bcep1808_1940 or Bcep1808_2829 or MetaCyc_GJNA_1990_MONOMER

25. R07390 (MNXR56282_i), EC 2.7.8.-
   alditol + a cardiolipin <=> 2 sn-glycerol 3-phosphate(2-)  (intracellular)
   Genes: Bcep1808_1940 or Bcep1808_2829 or MetaCyc_GJNA_1990_MONOMER

Genes: Bcep1808_2345, MetaCyc_GJNA_2413_MONOMER, Bcep1808_0803, Bcep1808_2805, MetaCyc_GJNA_2877_MONOMER, Bcep1808_1039, Bcep1808_2649, MetaCyc_GJNA_1072_MONOMER, Bcep1808_2357, MetaCyc_GJNA_2425_MONOMER, Bcep1808_1084, Bcep1808_1365, Bcep1808_3044, Bcep1808_3698, Bcep1808_4878, Bcep1808_4995, MetaCyc_GJNA_1121_MONOMER, MetaCyc_GJNA_3117_MONOMER, MetaCyc_GJNA_3779_MONOMER, MetaCyc_GJNA_4961_MONOMER, Bcep1808_0381, Bcep1808_2953, MetaCyc_GJNA_3026_MONOMER, Bcep1808_2789, Bcep1808_0135, Bcep1808_0136, MetaCyc_GJNA_138_MONOMER, MetaCyc_GJNA_139_MONOMER, Bcep1808_0603, MetaCyc_GJNA_624_MONOMER, Bcep1808_1342, Bcep1808_1920, Bcep1808_2346, Bcep1808_5742, MetaCyc_GJNA_2414_MONOMER, Bcep1808_1063, Bcep1808_1344, MetaCyc_GJNA_1096_MONOMER, Bcep1808_1940, Bcep1808_2829, MetaCyc_GJNA_1990_MONOMER